CTP biosynthesis via salvage pathway in Paenibacillus validus

Class: Pyrimidine metabolism. Proteins placed by automatic annotation (unreviewed entries).

Sub-pathway: CTP from cytidine
Step 1 of 3: uridine/cytidine kinase (EC 2.7.1.48). Genes: GNP93_03350 (A0A7X2Z7G2)
  cytidine + ATP = CMP + ADP + H(+) [RHEA:24674]
  uridine + ATP = UMP + ADP + H(+) [RHEA:16825]
